One subsystem of EMBL GEMs Aequorivita vladivostokensis KMM 3516, a genome-scale metabolic model of Aequorivita vladivostokensis KMM 3516: 17 reactions and 23 genes.
The model file names no subsystems; reactions are grouped by the subsystem or pathway that their identifiers have in BiGG, VMH, KEGG or MetaCyc, so a group may be only a fragment of its pathway.

reaction | equation | compartment | EC | gene rule | PMID
Alcohol dehydrogenase (ethanol, NADP) | Ethanol + NADP+ <-> Acetaldehyde + H+ + NADPH | cytosol | 1.1.1.1, 1.1.1.184, 1.1.1.2 | WP_045080933.1 or WP_045081608.1 | -
Enolase | D-Glycerate 2-phosphate <-> H2O + Phosphoenolpyruvate | cytosol | 4.2.1.11 | WP_045079262.1 | -
Pyruvate kinase | ADP + H+ + Phosphoenolpyruvate -> ATP + Pyruvate | cytosol | 2.7.1.40 | WP_045080302.1 or WP_045080305.1 | -
Glycine-cleavage complex | NAD+ + Dihydrolipolprotein -> H+ + NADH + Lipoylprotein | cytosol | 1.8.1.4 | WP_045079462.1 | -
PEPCK re | GTP + Oxaloacetate -> CO2 + GDP + Phosphoenolpyruvate | cytosol | 4.1.1.32 | WP_045081331.1 | -
Glucose-6-phosphate isomerase | D-Glucose 6-phosphate <-> D-Fructose 6-phosphate | cytosol | 5.3.1.9 | WP_045079915.1 | -
Phosphofructokinase | ATP + D-Fructose 6-phosphate -> ADP + D-Fructose 1,6-bisphosphate + H+ | cytosol | 2.7.1.11 | WP_045079569.1 or WP_045079918.1 | -
Fructose-bisphosphate aldolase | D-Fructose 1,6-bisphosphate <-> Dihydroxyacetone phosphate + Glyceraldehyde 3-phosphate | cytosol | 4.1.2.13 | WP_045079567.1 or WP_045080758.1 | -
Triose-phosphate isomerase | Dihydroxyacetone phosphate <-> Glyceraldehyde 3-phosphate | cytosol | 5.3.1.1 | WP_045080395.1 or WP_045080673.1 | -
Glyceraldehyde-3-phosphate dehydrogenase | Glyceraldehyde 3-phosphate + NAD+ + Phosphate <-> 3-Phospho-D-glyceroyl phosphate + H+ + NADH | cytosol | 1.2.1.59 | WP_045079566.1 or WP_045079742.1 or WP_045079917.1 or WP_045080705.1 | -
Glyceraldehyde-3-phosphate dehydrogenase (NAD(P)+) (phosphorylating) | 3-Phospho-D-glyceroyl phosphate + H+ + NADPH -> Glyceraldehyde 3-phosphate + NADP+ + Phosphate | cytosol | 1.2.1.59 | WP_045080705.1 | -
Phosphoglycerate kinase | 3-Phospho-D-glycerate + ATP <-> 3-Phospho-D-glyceroyl phosphate + ADP | cytosol | 2.7.2.3 | WP_045080395.1 | -
Fructose-bisphosphatase | D-Fructose 1,6-bisphosphate + H2O -> D-Fructose 6-phosphate + Phosphate | cytosol | 3.1.3.11 | WP_045080455.1 | -
Phosphoglycerate mutase | D-Glycerate 2-phosphate <-> 3-Phospho-D-glycerate | cytosol | 5.4.2.12 | WP_045079952.1 or WP_045080725.1 | -
Glycogen phosphorylase | Glycogen + Phosphate -> D-Glucose 1-phosphate | cytosol | - | - | -
Glucose-1-phosphate adenylyltransferase | ATP + D-Glucose 1-phosphate + H+ -> ADPglucose + Diphosphate | cytosol | 2.7.7.27 | - | -
Glycogen synthase (ADPGlc) | ADPglucose -> ADP + Glycogen + H+ | cytosol | 2.4.1.21 | WP_045080904.1 or WP_045081378.1 | -

Subsystem: Glycolysis / Gluconeogenesis